Amino acids and related molecules in Bryobacter aggregatus MPL3
Subsystem of EMBL GEMs Bryobacter aggregatus MPL3, a genome-scale metabolic model of Bryobacter aggregatus MPL3. It holds 10 reactions and 8 genes.
The model file names no subsystems; reactions are grouped by the subsystem or pathway that their identifiers have in BiGG, VMH, KEGG or MetaCyc, so a group may be only a fragment of its pathway.

1. Arginase (ARGN_1), EC 3.5.3.1
   L-Arginine + H2O => Urea + L Ornithine  (cytosol)
   Genes: WP_031500240.1

2. Ornithine carbamoyltransferase (OCBT_1), EC 2.1.3.3
   Carbamoyl phosphate + L Ornithine <=> L-Citrulline + H+ + Phosphate  (cytosol)
   Genes: WP_051669474.1

3. Ornithine transacetylase (ORNTAC_1), EC 2.3.1.35
   N2-Acetyl-L-ornithine + L-Glutamate <=> N-Acetyl-L-glutamate + L Ornithine  (cytosol)
   Genes: WP_031499782.1

4. D alanyl aminopeptidase (DAAOP), EC 3.4.13.22
   D-Alanyl-D-alanine + H2O => 2 D-Alanine  (extracellular space)
   Genes: WP_051669988.1

5. Dihydroxy acid dehydratase  2 3 dihydroxy 3 methylpentanoate (DHAD3)
   (R)-2,3-Dihydroxy-3-methylpentanoate => H2O + R 2 Oxo 3 methylpentanoate  (cytosol)
   Genes: WP_031500317.1

6. Isoleucine dehydrogenase (ILEDHr), EC 1.4.1.20, 1.4.1.9
   H2O + L-Isoleucine + Nicotinamide adenine dinucleotide <=> H+ + Nicotinamide adenine dinucleotide - reduced + Ammonium + R 2 Oxo 3 methylpentanoate  (cytosol)

7. Imidazole glycerol 3 phosphate synthase (IG3PS_1), EC 2.4.2.-, 4.1.3.-, 4.3.2.
   L-Glutamine + 5-[(5-phospho-1-deoxyribulos-1-ylamino)methylideneamino]-1-(5-phosphoribosyl)imidazole-4-carboxamide => 5-Amino-1-(5-Phospho-D-ribosyl)imidazole-4-carboxamide + D-erythro-1-(Imidazol-4-yl)glycerol 3-phosphate + L-Glutamate + 2 H+  (cytosol)
   Genes: WP_031495925.1

8. Histidinol phosphate transaminase (HSTPTr), EC 2.6.1.9
   L-Glutamate + 3-(Imidazol-4-yl)-2-oxopropyl phosphate => 2-Oxoglutarate + H+ + L-Histidinol phosphate  (cytosol)
   Genes: WP_035957647.1

9. Tryptophanase  L cysteine (TRPAS1), EC 4.4.1.1, 4.4.1.28, 4.4.1.8
   L-Cysteine + H2O => H+ + Hydrogen sulfide + Ammonium + Pyruvate  (cytosol)
   Genes: WP_031495845.1

10. 2 keto 4 methylthiobutyrate transamination (UNK5)
   L-Aspartate + 2-keto-4-methylthiobutyrate => L-Methionine + Oxaloacetate  (cytosol)